Pathway: Valine, leucine and isoleucine degradation - Daphnia carinata
KEGG pathway dcar00280
Organism: Daphnia carinata (Eukaryotes > Animals > other Arthropods > Crustaceans)
The steps and any description are KEGG's general ones. This genome's genes are matched to them by orthology.
Only part of this genome's gene assignments is listed here.
Class: Metabolism > Amino acid metabolism

Reactions
* 4-Methyl-2-oxopentanoate + Thiamin diphosphate => 3-Methyl-1-hydroxybutyl-ThPP. 4-Methyl-2-oxopentanoate + Thiamin diphosphate <=> 3-Methyl-1-hydroxybutyl-ThPP + CO2 (R07601, EC 1.2.4.4). Catalysed by 2-oxoisovalerate dehydrogenase E1 component subunit alpha: BckdhA (130696484).
* 3-Methyl-1-hydroxybutyl-ThPP + Enzyme N6-(lipoyl)lysine <=> [Dihydrolipoyllysine-residue (2-methylpropanoyl)transferase] S-(3-methylbutanoyl)dihydrolipoyllysine + Thiamin diphosphate (R07602, EC 1.2.4.4). Catalysed by 2-oxoisovalerate dehydrogenase E1 component subunit alpha: BckdhA.
* Enzyme N6-(dihydrolipoyl)lysine => Enzyme N6-(lipoyl)lysine. Enzyme N6-(dihydrolipoyl)lysine + NAD+ <=> Enzyme N6-(lipoyl)lysine + NADH + H+ (R07618, EC 1.8.1.4). Catalysed by dihydrolipoyl dehydrogenase: 130694912.
* 3-Methylglutaconyl-CoA <=> (S)-3-Hydroxy-3-methylglutaryl-CoA. (S)-3-Hydroxy-3-methylglutaryl-CoA <=> 3-Methylglutaconyl-CoA + H2O (R02085, EC 4.2.1.18). Catalysed by methylglutaconyl-CoA hydratase: 130691461.
* Propanoyl-CoA => (S)-Methylmalonyl-CoA. ATP + Propanoyl-CoA + HCO3- <=> ADP + Orthophosphate + (S)-Methylmalonyl-CoA (R01859, EC 6.4.1.3). Catalysed by propionyl-CoA carboxylase beta subunit: 130689238.
* (R)-Methylmalonyl-CoA <=> Succinyl-CoA (R00833, EC 5.4.99.2). Catalysed by methylmalonyl-CoA mutase: 130686595.
* 3-Methyl-2-oxobutanoic acid + Thiamin diphosphate => 2-Methyl-1-hydroxypropyl-ThPP. 3-Methyl-2-oxobutanoic acid + Thiamin diphosphate <=> 2-Methyl-1-hydroxypropyl-ThPP + CO2 (R07599, EC 1.2.4.4). Catalysed by 2-oxoisovalerate dehydrogenase E1 component subunit alpha: BckdhA.
* 2-Methyl-1-hydroxypropyl-ThPP + Enzyme N6-(lipoyl)lysine <=> [Dihydrolipoyllysine-residue (2-methylpropanoyl)transferase] S-(2-methylpropanoyl)dihydrolipoyllysine + Thiamin diphosphate (R07600, EC 1.2.4.4). Catalysed by 2-oxoisovalerate dehydrogenase E1 component subunit alpha: BckdhA.
* (S)-3-Methyl-2-oxopentanoic acid + Thiamin diphosphate => 2-Methyl-1-hydroxybutyl-ThPP. (S)-3-Methyl-2-oxopentanoic acid + Thiamin diphosphate <=> 2-Methyl-1-hydroxybutyl-ThPP + CO2 (R07603, EC 1.2.4.4). Catalysed by 2-oxoisovalerate dehydrogenase E1 component subunit alpha: BckdhA.
* Enzyme N6-(lipoyl)lysine + 2-Methyl-1-hydroxybutyl-ThPP => [Dihydrolipoyllysine-residue (2-methylpropanoyl)transferase] S-(2-methylbutanoyl)dihydrolipoyllysine + Thiamin diphosphate. 2-Methyl-1-hydroxybutyl-ThPP + Enzyme N6-(lipoyl)lysine <=> [Dihydrolipoyllysine-residue (2-methylpropanoyl)transferase] S-(2-methylbutanoyl)dihydrolipoyllysine + Thiamin diphosphate (R07604, EC 1.2.4.4). Catalysed by 2-oxoisovalerate dehydrogenase E1 component subunit alpha: BckdhA.
* 2-Methylacetoacetyl-CoA => Propanoyl-CoA + Acetyl-CoA. Propanoyl-CoA + Acetyl-CoA <=> CoA + 2-Methylacetoacetyl-CoA (R00927, EC 2.3.1.16). Catalysed by acetyl-CoA acyltransferase 2: yip2 (130696206).
* Acetyl-CoA <=> Acetoacetyl-CoA. 2 Acetyl-CoA <=> CoA + Acetoacetyl-CoA (R00238, EC 2.3.1.16). Catalysed by acetyl-CoA acyltransferase 2: yip2.
* (S)-3-Hydroxyisobutyryl-CoA => (S)-3-Hydroxyisobutyrate. (S)-3-Hydroxyisobutyryl-CoA + H2O <=> CoA + (S)-3-Hydroxyisobutyrate (R05064, EC 3.1.2.4). Catalysed by 3-hydroxyisobutyryl-CoA hydrolase: Hibch (130693580).
* (S)-3-Hydroxyisobutyrate <=> (S)-Methylmalonate semialdehyde. (S)-3-Hydroxyisobutyrate + NAD+ <=> (S)-Methylmalonate semialdehyde + NADH + H+ (R05066, EC 1.1.1.31). Catalysed by 3-hydroxyisobutyrate dehydrogenase: 130690323.
* (S)-Methylmalonate semialdehyde => Methylmalonate. (S)-Methylmalonate semialdehyde + NAD+ + H2O <=> Methylmalonate + NADH + H+ (R03869, EC 1.2.1.3). Catalysed by aldehyde dehydrogenase family 9 member A1: 130703588.
* Acetoacetate <=> Acetoacetyl-CoA. Succinyl-CoA + Acetoacetate <=> Succinate + Acetoacetyl-CoA (R00410, EC 2.8.3.5). Catalysed by 3-oxoacid CoA-transferase: SCOT (130687452).
